Organism: Tessaracoccus flavus. Proteins placed by automatic annotation (unreviewed entries).

Sub-pathway: 2-amino-4-hydroxy-6-hydroxymethyl-7,8-dihydropteridine diphosphate from 7,8-dihydroneopterin triphosphate
Step 3 of 4: dihydroneopterin aldolase (EC 4.1.2.25). Genes: RPIT_01580 (A0A1Q2CIR3)
  7,8-dihydroneopterin = 6-hydroxymethyl-7,8-dihydropterin + glycolaldehyde [RHEA:10540]
Step 4 of 4: 2-amino-4-hydroxy-6-hydroxymethyldihydropteridine diphosphokinase (EC 2.7.6.3). Genes: RPIT_01585 (A0A1Q2CC34)
  6-hydroxymethyl-7,8-dihydropterin + ATP = (7,8-dihydropterin-6-yl)methyl diphosphate + AMP + H(+) [RHEA:11412]

Sub-pathway: 7,8-dihydrofolate from 2-amino-4-hydroxy-6-hydroxymethyl-7,8-dihydropteridine diphosphate and 4-aminobenzoate
Step 1 of 2: dihydropteroate synthase (EC 2.5.1.15). Genes: RPIT_14665 (A0A1Q2CIM0)
  (7,8-dihydropterin-6-yl)methyl diphosphate + 4-aminobenzoate = 7,8-dihydropteroate + diphosphate [RHEA:19949]

Sub-pathway: 5,6,7,8-tetrahydrofolate from 7,8-dihydrofolate
Step 1 of 1: dihydrofolate reductase (EC 1.5.1.3). Genes: RPIT_09480 (A0A1Q2CFU4)
  (6S)-5,6,7,8-tetrahydrofolate + NADP(+) = 7,8-dihydrofolate + NADPH + H(+) [RHEA:15009]

Not placed at a step:
Other members. Genes: RPIT_01595 (A0A1Q2CIN2)

Pathway: tetrahydrofolate biosynthesis (cofactor biosynthesis) in Tessaracoccus flavus.
